Ctsl
Organism: Mus musculus (translated from human by orthology)
Identifier: P06797
Protein name: Procathepsin L

Regulation collected from pathway and interaction resources:
H2-Aa (H-2 class II histocompatibility antigen, A-U alpha chain (Fragment)) acts on Ctsl [Macrophage; PMID 14966190]
H2-Aa (H-2 class II histocompatibility antigen, A-Q alpha chain (Fragment)) acts on Ctsl [Macrophage; PMID 14966190]
H2-Aa (H-2 class II histocompatibility antigen, A-K alpha chain) acts on Ctsl [Macrophage; PMID 14966190]
H2-Aa (H-2 class II histocompatibility antigen, A-R alpha chain) acts on Ctsl [Macrophage; PMID 14966190]
H2-Aa (H-2 class II histocompatibility antigen, A-F alpha chain) acts on Ctsl [Macrophage; PMID 14966190]
H2-Aa (H-2 class II histocompatibility antigen, A-S alpha chain) acts on Ctsl [Macrophage; PMID 14966190]
H2-Aa (H-2 class II histocompatibility antigen, A-B alpha chain) acts on Ctsl [Macrophage; PMID 14966190]
H2-Aa (H-2 class II histocompatibility antigen, A-D alpha chain) acts on Ctsl [Macrophage; PMID 14966190]
H2-DMa acts on Ctsl [Macrophage; PMID 14966190]
H2-DMb1 acts on Ctsl [Macrophage; PMID 14966190]
H2-DMb2 acts on Ctsl [Macrophage; PMID 14966190]
H2-Ea acts on Ctsl [Macrophage; PMID 14966190]
H2-Eb1 acts on Ctsl [Macrophage; PMID 14966190]
H2-Oa acts on Ctsl [Macrophage; PMID 14966190]
H2-Ob acts on Ctsl [Macrophage; PMID 14966190]
E2f1 (Transcription factor E2F1) induces transcription of Ctsl [ExTRI, NTNU.Curated, PAZAR, TRRUST, DoRothEA confidence A; PMID 23542171]
Foxo1 (Forkhead box protein O1) induces transcription of Ctsl [Pavlidis2021; PMID 20088826]